MapMan bin: RNA processing > RNA modification > tRNA methylation > tRNA guanosine-methyltransferase (TRM10)
Species: Carica papaya
Database: MapMan bin assignment (PLAZA 5.0)
Identifier: 16.5.7.11
Parent bin: RNA processing > RNA modification > tRNA methylation

Genes assigned to this bin (1):
- Cpa.g.sc27.228
